A KEGG organism pathway
Organism: Polaribacter batillariae (Prokaryotes > Bacteria > Bacteroidota > Polaribacter)
Genes are placed on KEGG's reference pathway by orthology. The organism may not use every step.

Reactions
  L-Methionine => S-Adenosyl-L-methionine. Orthophosphate + Diphosphate + S-Adenosyl-L-methionine <=> ATP + L-Methionine + H2O (R00177, EC 2.5.1.6). Catalysed by S-adenosylmethionine synthetase: JL193_12200.
  cis-beta-D-Glucosyl-2-hydroxycinnamate => cis-2-Hydroxycinnamate. cis-beta-D-Glucosyl-2-hydroxycinnamate + H2O <=> cis-2-Hydroxycinnamate + D-Glucose (R04998, EC 3.2.1.21). Catalysed by beta-glucosidase: JL193_15115, JL193_16950, bglX (JL193_05090); beta-glucosidase: JL193_15100.

The pathway described above: Biosynthesis of various plant secondary metabolites - Polaribacter batillariae
KEGG pathway pbat00999
Class: Metabolism > Biosynthesis of other secondary metabolites
